A KEGG organism pathway
Organism: Rosistilla carotiformis (Prokaryotes > Bacteria > Planctomycetota > Rosistilla)
Projected from a reference pathway through KEGG orthologs, so not all of it need apply to this organism.
Only part of this genome's gene assignments is listed here.

Reaction sequence 1
(1) Chorismate => 3-[(1-Carboxyvinyl)oxy]benzoate. Chorismate <=> 3-[(1-Carboxyvinyl)oxy]benzoate + H2O (R10666, EC 4.2.1.151). Catalysed by chorismate dehydratase: mqnA (Poly24_43300).
(2) 3-[(1-Carboxyvinyl)oxy]benzoate => 6-Amino-6-deoxyfutalosine. S-Adenosyl-L-methionine + 3-[(1-Carboxyvinyl)oxy]benzoate + H2O <=> 6-Amino-6-deoxyfutalosine + L-Methionine + HCO3- (R10667, EC 2.5.1.120). Catalysed by aminodeoxyfutalosine synthase: mqnE_1 (Poly24_40820).
(3) 6-Amino-6-deoxyfutalosine => Futalosine. 6-Amino-6-deoxyfutalosine + H2O <=> Futalosine + Ammonia (R10695, EC 3.5.4.40). Catalysed by aminodeoxyfutalosine deaminase: Poly24_42920.
(4) Futalosine => Dehypoxanthine futalosine. Futalosine + H2O <=> Dehypoxanthine futalosine + Hypoxanthine (R08587, EC 3.2.2.26). Catalysed by futalosine hydrolase: mqnB (Poly24_16010).
(5) Dehypoxanthine futalosine => Cyclic dehypoxanthine futalosine. Dehypoxanthine futalosine + S-Adenosyl-L-methionine <=> Cyclic dehypoxanthine futalosine + 5'-Deoxyadenosine + L-Methionine (R08588, EC 1.21.98.1). Catalysed by cyclic dehypoxanthinyl futalosine synthase: mqnE_2 (Poly24_43290).
(6) Cyclic dehypoxanthine futalosine => 1,4-Dihydroxy-6-naphthoate. Cyclic dehypoxanthine futalosine <=> 1,4-Dihydroxy-6-naphthoate + Glycerone (R08589, EC 4.1.99.29). Catalysed by 5,8-dihydroxy-2-naphthoate synthase: mqnD (Poly24_16020).

Further reactions
* 4-Hydroxybenzoate + all-trans-Polyprenyl diphosphate => 4-Hydroxy-3-polyprenylbenzoate. all-trans-Polyprenyl diphosphate + 4-Hydroxybenzoate <=> 4-Hydroxy-3-polyprenylbenzoate + Diphosphate (R05000, EC 2.5.1.39). Catalysed by 4-hydroxybenzoate polyprenyltransferase: ubiA (Poly24_40810).
* 2-Methoxy-6-all-trans-polyprenyl-1,4-benzoquinol => 5-Methoxy-2-methyl-3-(all-trans-polyprenyl)benzene-1,4-diol. S-Adenosyl-L-methionine + 2-Methoxy-6-all-trans-polyprenyl-1,4-benzoquinol <=> S-Adenosyl-L-homocysteine + 5-Methoxy-2-methyl-3-(all-trans-polyprenyl)benzene-1,4-diol (R09737, EC 2.1.1.201). Catalysed by demethylmenaquinone methyltransferase / 2-methoxy-6-polyprenyl-1,4-benzoquinol methylase: ubiE_4 (Poly24_40790).
* Demethylmenaquinol => Menaquinol. Demethylmenaquinol + S-Adenosyl-L-methionine <=> Menaquinol + S-Adenosyl-L-homocysteine (R09736, EC 2.1.1.163). Catalysed by demethylmenaquinone methyltransferase / 2-methoxy-6-polyprenyl-1,4-benzoquinol methylase: ubiE_4.
* 4-Hydroxy-3-polyprenylbenzoate => 2-Polyprenylphenol. 2-Polyprenylphenol + CO2 <=> 4-Hydroxy-3-polyprenylbenzoate (R04985, EC 4.1.1.98). Catalysed by 4-hydroxy-3-polyprenylbenzoate decarboxylase: Poly24_46140; flavin prenyltransferase: Poly24_40800.
* Phylloquinone => Phylloquinol. Phylloquinone + NADH + H+ <=> Phylloquinol + NAD+ (R03816, EC 1.6.5.2). Catalysed by NAD(P)H dehydrogenase (quinone): kefF (Poly24_31050); NAD(P)H dehydrogenase (quinone): qorB (Poly24_23960).
* Menaquinone => Menaquinol. Menaquinone + H+ + NADH <=> Menaquinol + NAD+ (R02964, EC 1.6.5.2). Catalysed by NAD(P)H dehydrogenase (quinone): kefF; NAD(P)H dehydrogenase (quinone): qorB.
* 2-Polyprenyl-6-methoxy-1,4-benzoquinone + S-Adenosyl-L-methionine <=> 2-Polyprenyl-3-methyl-6-methoxy-1,4-benzoquinone + S-Adenosyl-L-homocysteine (R08774). Catalysed by demethylmenaquinone methyltransferase / 2-methoxy-6-polyprenyl-1,4-benzoquinol methylase: ubiE_4.

This pathway is Ubiquinone and other terpenoid-quinone biosynthesis - Rosistilla carotiformis.
KEGG pathway rcf00130
Class: Metabolism > Metabolism of cofactors and vitamins

Modules complete in this genome
* Menaquinone biosynthesis, futalosine pathway (M00930)
